# Protein homeostasis > proteolysis > serine-type peptidase activities > S9-class plastidial glutamyl peptidase (CGEP)

Organism: Marchantia polymorpha
Source: MapMan bin assignment (MapMan store resource 538)

Genes assigned to this bin (2):
- mapoly0049s0016
- mapoly0032s0164

Identifier: 19.4.2.10
Parent bin: Protein homeostasis > proteolysis > serine-type peptidase activities
